Organism: Calamus simplicifolius
Source: MapMan bin assignment (PLAZA 5.0)

Genes assigned to this bin (1):
- CALSI_Maker00021713

MapMan bin: Coenzyme metabolism > iron-sulfur cluster assembly machinery > mitochondrial ISC system > transfer phase > chaperone (HSCB)
Identifier: 7.11.2.2.6
Parent bin: Coenzyme metabolism > iron-sulfur cluster assembly machinery > mitochondrial ISC system > transfer phase
